Organism: Lonicera japonica
Source: MapMan bin assignment (PLAZA 5.0)

Genes assigned to this bin (12):
Lj9A207G38, Lj9A207T39, Lj7A471T88, Lj1A1212G54, Lj9P453T14, Lj9C453T2, Lj5A151T54, Lj5A121G95, Lj9C687G14, Lj9A713T35, Lj9C425G10, Lj5A338T65

MapMan bin: External stimuli response > pathogen > defense mechanisms > systemic acquired resistance (SAR) > regulatory protein (CBP60/SARD)
Identifier: 26.9.3.1.4
Parent bin: External stimuli response > pathogen > defense mechanisms > systemic acquired resistance (SAR)
